External stimuli response > symbiont > symbiosis signalling pathway
Capsicum annuum, MapMan bin assignment (PLAZA 5.0)

Identifier: 26.10.1
Parent bin: External stimuli response > symbiont
Child terms with annotated genes: External stimuli response > symbiont > symbiosis signalling pathway > LysM receptor kinase (NFR1/LYK3) (1); External stimuli response > symbiont > symbiosis signalling pathway > symbiosis factor (VAPYRIN) (1); External stimuli response > symbiont > symbiosis signalling pathway > infection-specific kinase (RINRK) (2); External stimuli response > symbiont > symbiosis signalling pathway > LysM receptor kinase (NFR5/NFP) (1); External stimuli response > symbiont > symbiosis signalling pathway > receptor kinase (SymRK/DMI2) (1); External stimuli response > symbiont > symbiosis signalling pathway > calcium cation channel (DMI1/Pollux/Castor) (6); External stimuli response > symbiont > symbiosis signalling pathway > CCaMK-IPD3 kinase complex (2); External stimuli response > symbiont > symbiosis signalling pathway > NSP1-NSP2 nodulation initiation complex (5); External stimuli response > symbiont > symbiosis signalling pathway > transcription factor (ERN1) (7); External stimuli response > symbiont > symbiosis signalling pathway > transcription factor (NIN) (6); External stimuli response > symbiont > symbiosis signalling pathway > ubiquitin E3 ligase (CERBERUS/LIN) (2)

External stimuli response > symbiont > symbiosis signalling pathway > LysM receptor kinase (NFR1/LYK3) (1):
CAN.G836.6

External stimuli response > symbiont > symbiosis signalling pathway > symbiosis factor (VAPYRIN) (1):
- CAN.G128.146

External stimuli response > symbiont > symbiosis signalling pathway > infection-specific kinase (RINRK) (2):
CAN.G742.35, CAN.G781.38

External stimuli response > symbiont > symbiosis signalling pathway > LysM receptor kinase (NFR5/NFP) (1):
CAN.G93.19

External stimuli response > symbiont > symbiosis signalling pathway > receptor kinase (SymRK/DMI2) (1):
CAN.G1061.29

External stimuli response > symbiont > symbiosis signalling pathway > calcium cation channel (DMI1/Pollux/Castor) (6):
CAN.G1891.13 CAN.G196.3 CAN.G207.1 CAN.G4601.1 CAN.G626.12 CAN.G694.46

External stimuli response > symbiont > symbiosis signalling pathway > CCaMK-IPD3 kinase complex (2):
- CAN.G134.45
- CAN.G1363.6

External stimuli response > symbiont > symbiosis signalling pathway > NSP1-NSP2 nodulation initiation complex (5):
CAN.G1080.2, CAN.G1080.3, CAN.G1455.5, CAN.G668.46, CAN.G918.1

External stimuli response > symbiont > symbiosis signalling pathway > transcription factor (ERN1) (7):
- CAN.G128.60
- CAN.G1834.3
- CAN.G982.3
- CAN.G960.44
- CAN.G206.180
- CAN.G170.49
- CAN.G438.111

External stimuli response > symbiont > symbiosis signalling pathway > transcription factor (NIN) (6):
- CAN.G1426.3
- CAN.G1725.7
- CAN.G1771.3
- CAN.G311.124
- CAN.G322.7
- CAN.G792.32

External stimuli response > symbiont > symbiosis signalling pathway > ubiquitin E3 ligase (CERBERUS/LIN) (2):
CAN.G405.10 CAN.G81.6
